FAD biosynthesis in Psychrobacter fozii

Class: Cofactor biosynthesis. Proteins placed by automatic annotation (unreviewed entries).

Sub-pathway: FAD from FMN
Step 1 of 1: FAD synthase (EC 2.7.7.2); riboflavin kinase (EC 2.7.1.26). Genes: DFP82_105234 (A0A2V4V2I6)
  FMN + ATP + H(+) = FAD + diphosphate [RHEA:17237]
  riboflavin + ATP = FMN + ADP + H(+) [RHEA:14357]
